Glycine biosynthesis in Horticoccus luteus

Class: Amino-acid biosynthesis. Proteins placed by automatic annotation (unreviewed entries).

Sub-pathway: glycine from L-serine
Step 1 of 1: glycine hydroxymethyltransferase (EC 2.1.2.1). Genes: glyA (K0B96_04755, A0A8F9TXQ8)
  (6R)-5,10-methylene-5,6,7,8-tetrahydrofolate + glycine + H2O = (6S)-5,6,7,8-tetrahydrofolate + L-serine [RHEA:15481]
